Photosynthesis > photophosphorylation > photosystem II > assembly > regulatory protein (Psb28)
Marchantia polymorpha, MapMan bin assignment (MapMan store resource 538)

Identifier: 1.1.1.3.9
Parent bin: Photosynthesis > photophosphorylation > photosystem II > assembly

Genes assigned to this bin (1):
- mapoly0042s0085
